Protein glycosylation in Natrinema gari JCM 14663

Class: Protein modification. Proteins placed by automatic annotation (unreviewed entries).

Other members. Genes: C486_05639 (L9Z6Z0)
